# Base excision repair - Pyrus communis (pear)
KEGG pathway pcox03410
Organism: Pyrus communis (pear) (Eukaryotes > Plants > Eudicots > Rose family)
Projected from a reference pathway through KEGG orthologs, so not all of it need apply to this organism.
Only part of this genome's gene assignments is listed here.
Class: Genetic Information Processing > Replication and repair

Base excision repair (BER) is the predominant DNA damage repair pathway for the processing of small base lesions, derived from oxidation and alkylation damages. BER is normally defined as DNA repair initiated by lesion-specific DNA glycosylases and completed by either of the two sub-pathways: short-patch BER where only one nucleotide is replaced and long-patch BER where 2-13 nucleotides are replaced. Each sub-pathway of BER relies on the formation of protein complexes that assemble at the site of the DNA lesion and facilitate repair in a coordinated fashion. This process of complex formation appears to provide an increase in specificity and efficiency to the BER pathway, thereby facilitating the maintenance of genome integrity by preventing the accumulation of highly toxic repair intermediates.

Genes:
  ARP (137745821): exodeoxyribonuclease III [K01142; EC 3.1.11.2]
  137736716: uncharacterized protein [K01246; EC 3.2.2.20]
  137747548: uncharacterized protein [K01246; EC 3.2.2.20]
  137736534: DNA-3-methyladenine glycosylase-like [K01247; EC 3.2.2.21]
  DPB2 (137711646): DNA polymerase epsilon subunit 2 [K02325; EC 2.7.7.7]
  NF-YB11 (137742277): DNA polymerase epsilon subunit 3 [K02326; EC 2.7.7.7]
  137734843: DNA polymerase delta subunit 1 [K02327; EC 2.7.7.7]
  POLD2 (137745549): DNA polymerase delta subunit 2 [K02328]
  POLGAMMA2 (137743586): DNA polymerase I [K02335; EC 2.7.7.7]
  137716359: uncharacterized protein [K03504]
  137743560: uncharacterized protein isoform X1 [K03504]
  POL{LAMBDA} (137731909): DNA polymerase lambda [K03512; EC 2.7.7.7, 4.2.99.-]
  137743472: A/G-specific adenine glycosylase [K03575; EC 3.2.2.31]
  UNG (137732002): uracil-DNA glycosylase [K03648; EC 3.2.2.27]
  137712483: DNA-3-methyladenine glycosylase [K03652; EC 3.2.2.21]
  OGG1 (137733893): N-glycosylase/DNA lyase [K03660; EC 3.2.2.-, 4.2.99.18]
  137722583: flap endonuclease-1 [K04799; EC 3.1.-.-]
  137718691: poly(ADP-ribose) glycohydrolase [K07759; EC 3.2.1.143]
  137742767: bifunctional polynucleotide phosphatase/kinase [K08073; EC 3.1.3.32, 2.7.1.78]
  MMH-1 (137708030): formamidopyrimidine-DNA glycosylase [K10563; EC 3.2.2.23, 4.2.99.18]
  137715379: DNA ligase 1 [K10747; EC 6.5.1.1, 6.5.1.6, 6.5.1.7]
  137734829: replication factor C subunit 1-like isoform X1 [K10754]
  RFC2 (137723390): replication factor C subunit 2 [K10755]
  137716757: replication factor C subunit 3-like [K10756]
  137745617: replication factor C subunit 3-like [K10756]
  137747803: uncharacterized protein [K10756]
  137747963: uncharacterized protein [K10756]
  137714365: protein mono-ADP-ribosyltransferase 3/4 [K10798; EC 2.4.2.-]
  ATXRCC1 (137708487): DNA-repair protein XRCC1 [K10803]
  TDP1 (137729480): tyrosyl-DNA phosphodiesterase 1 [K10862; EC 3.1.4.-]
  APTX (137723796): aprataxin [K10863; EC 3.6.1.70, 3.6.1.71, 3.6.1.72]
  PARP2 (137716563): poly [ADP-ribose] polymerase 2 [K28005; EC 2.4.2.30]
